Inosine triphosphate pyrophosphatase (CG8891, UniProt Q9VMW7)

Organism: Drosophila melanogaster
EC: 3.6.1.9
Copies in the complex: 2

Function
Pyrophosphatase that hydrolyzes non-canonical purine nucleotides such as inosine triphosphate (ITP), deoxyinosine triphosphate (dITP) or xanthosine 5'-triphosphate (XTP) to their respective monophosphate derivatives. The enzyme does not distinguish between the deoxy- and ribose forms. Probably excludes non-canonical purines from RNA and DNA precursor pools, thus preventing their incorporation into RNA and DNA and avoiding chromosomal lesions.

Reactions catalysed
Uridine triphosphate + Water => Uridine 5'-monophosphate + Pyrophosphate